A KEGG organism pathway
Organism: Desulfosarcina variabilis (Prokaryotes > Bacteria > Thermodesulfobacteriota > Desulfosarcina)
Genes are placed on KEGG's reference pathway by orthology. The organism may not use every step.
Only part of this genome's gene assignments is listed here.

## Reaction sequence 1 (genes listed for only part of it)
1) Sedoheptulose 7-phosphate <=> D-glycero-alpha-D-manno-Heptose 7-phosphate (R09769, EC 5.3.1.28). Catalysed by D-sedoheptulose 7-phosphate isomerase: Dvar_38980, Dvar_58800.
2) D-glycero-alpha-D-manno-Heptose 7-phosphate => D-glycero-alpha-D-manno-Heptose 1,7-bisphosphate. Reaction R09770.
3) D-glycero-alpha-D-manno-Heptose 1,7-bisphosphate => D-glycero-alpha-D-manno-Heptose 1-phosphate. D-glycero-alpha-D-manno-Heptose 1,7-bisphosphate + H2O <=> D-glycero-alpha-D-manno-Heptose 1-phosphate + Orthophosphate (R09771, EC 3.1.3.83). Catalysed by D-glycero-D-manno-heptose 1,7-bisphosphate phosphatase: Dvar_16500.
4) D-glycero-alpha-D-manno-Heptose 1-phosphate => GDP-D-glycero-alpha-D-manno-heptose. Reaction R09772.

## Further reactions
- Sedoheptulose 7-phosphate <=> D-glycero-beta-D-manno-Heptose 7-phosphate (R05645, EC 5.3.1.28). Catalysed by D-sedoheptulose 7-phosphate isomerase: Dvar_38980, Dvar_58800.
- D-glycero-beta-D-manno-Heptose 1,7-bisphosphate => D-glycero-beta-D-manno-Heptose 1-phosphate. D-glycero-beta-D-manno-Heptose 1,7-bisphosphate + H2O <=> D-glycero-beta-D-manno-Heptose 1-phosphate + Orthophosphate (R05647, EC 3.1.3.82). Catalysed by D-glycero-D-manno-heptose 1,7-bisphosphate phosphatase: Dvar_16500.
- D-Glucose 1-phosphate <=> CDP-glucose. CTP + D-Glucose 1-phosphate <=> Diphosphate + CDP-glucose (R00956, EC 2.7.7.33). Catalysed by glucose-1-phosphate cytidylyltransferase: Dvar_71770.
- 3-Deoxy-D-manno-octulosonate => CMP-3-deoxy-D-manno-octulosonate. CTP + 3-Deoxy-D-manno-octulosonate <=> Diphosphate + CMP-3-deoxy-D-manno-octulosonate (R03351, EC 2.7.7.38). Catalysed by 3-deoxy-manno-octulosonate cytidylyltransferase (CMP-KDO synthetase): Dvar_39550.
- dTDP-4-oxo-6-deoxy-D-glucose <=> dTDP-4-dehydro-beta-L-rhamnose (R06514, EC 5.1.3.13). Catalysed by dTDP-4-dehydrorhamnose 3,5-epimerase: Dvar_71740.
- D-Mannose 1-phosphate <=> GDP-mannose. GTP + D-Mannose 1-phosphate <=> Diphosphate + GDP-mannose (R00885, EC 2.7.7.13). Catalysed by mannose-1-phosphate guanylyltransferase / mannose-6-phosphate isomerase: Dvar_54840.

Name of this pathway: O-Antigen nucleotide sugar biosynthesis - Desulfosarcina variabilis
KEGG pathway dvr00541
Class: Metabolism > Glycan biosynthesis and metabolism

## Modules complete in this genome
- CMP-KDO biosynthesis, ribulose-5P => CMP-KDO (M00063)
- dTDP-L-Rha biosynthesis, Glc-1P => dTDP-L-Rha (M00793)
